Organism: Photorhabdus luminescens. Proteins placed by automatic annotation (unreviewed entries).

Member: ethanolamine ammonia-lyase (EC 4.3.1.7). Genes: eutC (SAMN02982990_02413, A0A1G5QU37), eutB (SAMN02982990_02414, A0A1G5QWA5)
  ethanolamine = acetaldehyde + NH4(+) [RHEA:15313]

Pathway: ethanolamine degradation (amine and polyamine degradation) in Photorhabdus luminescens.
